# Phytohormone action > cytokinin > perception and signal transduction

Organism: Chenopodium quinoa
Source: MapMan bin assignment (PLAZA 5.0)

Phytohormone action > cytokinin > perception and signal transduction > receptor protein (AHK) (4):
AUR62028914, AUR62015027, LOC110711104, LOC110730801

Phytohormone action > cytokinin > perception and signal transduction > signal transducer (AHP) (8):
- AUR62010912
- AUR62022204
- AUR62031913
- AUR62036684
- AUR62041216
- LOC110705537 (histidine-containing phosphotransfer protein 4-like)
- LOC110736057 (histidine-containing phosphotransfer protein 1-like)
- LOC110740253 (histidine-containing phosphotransfer protein 4-like)

Phytohormone action > cytokinin > perception and signal transduction > signalling pathway activator (CKI1) (8):
- AUR62010751
- AUR62024654
- AUR62038873
- LOC110727005 (histidine kinase CKI1-like)
- LOC110727012 (histidine kinase CKI1-like)
- LOC110732925 (histidine kinase CKI1-like)
- LOC110734591 (histidine kinase CKI1-like)
- LOC110734593 (histidine kinase CKI1-like)

Phytohormone action > cytokinin > perception and signal transduction > B-type ARR response activator (14):
- AUR62000230
- AUR62006576
- AUR62012124
- AUR62012461
- AUR62016155
- AUR62021240
- AUR62031585
- AUR62039741
- AUR62042023
- LOC110692708 (two-component response regulator ARR2-like)
- LOC110710253 (two-component response regulator ARR11-like)
- LOC110712402 (two-component response regulator ARR11-like)
- LOC110722316 (transcription factor PCL1-like)
- LOC110727666 (two-component response regulator ARR2-like)

Phytohormone action > cytokinin > perception and signal transduction > A-type ARR response negative regulator (11):
- AUR62026505
- LOC110716149 (two-component response regulator ORR9-like)
- LOC110717229 (two-component response regulator ORR9-like)
- AUR62014324
- AUR62037181
- AUR62026867
- LOC110698077 (two-component response regulator ARR17-like)
- AUR62031057
- LOC110718397 (two-component response regulator ORR10-like)
- AUR62026868
- LOC110700472 (two-component response regulator ARR6-like)

Identifier: 11.4.2
Parent bin: Phytohormone action > cytokinin
Child terms with annotated genes: Phytohormone action > cytokinin > perception and signal transduction > receptor protein (AHK) (4); Phytohormone action > cytokinin > perception and signal transduction > signal transducer (AHP) (8); Phytohormone action > cytokinin > perception and signal transduction > signalling pathway activator (CKI1) (8); Phytohormone action > cytokinin > perception and signal transduction > B-type ARR response activator (14); Phytohormone action > cytokinin > perception and signal transduction > A-type ARR response negative regulator (11)
